AGORA2 Methanobrevibacter ruminantium M1: Glycine, serine, alanine, and threonine metabolism
Organism: Methanobrevibacter ruminantium M1
10 reactions and 13 genes.
Reactions are grouped by the subsystem they have in other AGORA2 strains.

1. aspartate kinase, irreversible
   L-aspartate + ATP -> 4-Phospho-L-aspartate + ADP  (cytoplasm)
   Genes: g.224117.CDS.1663 or g.224117.CDS.1995

2. aspartate-semialdehyde dehydrogenase, EC 1.2.1.11
   L-Aspartate 4-semialdehyde + Nicotinamide adenine dinucleotide phosphate + hydrogenphosphate <-> 4-Phospho-L-aspartate + proton + Nicotinamide adenine dinucleotide phosphate - reduced  (cytoplasm)
   Genes: g.224117.CDS.1232 or g.224117.CDS.1232
   MetaNetX MNXR832

3. choline dehydrogenase, EC 1.1.1.-, 1.1.1.1
   Choline + Nicotinamide adenine dinucleotide -> betaine aldehyde + proton + Nicotinamide adenine dinucleotide - reduced  (cytoplasm)
   Genes: g.224117.CDS.1767 or g.224117.CDS.2091
   Rhea 33054; KEGG R08557; MetaNetX MNXR96697

4. glycine-cleavage complex, EC 1.8.1.4
   Dihydrolipolprotein + Nicotinamide adenine dinucleotide -> proton + Lipoylprotein + Nicotinamide adenine dinucleotide - reduced  (cytoplasm)
   Genes: g.224117.CDS.462
   MetaNetX MNXR2572

5. homoserine dehydrogenase (NADH), EC 1.1.1.3
   L-homoserine + Nicotinamide adenine dinucleotide <-> L-Aspartate 4-semialdehyde + proton + Nicotinamide adenine dinucleotide - reduced  (cytoplasm)
   Genes: g.224117.CDS.1054 or g.224117.CDS.1054
   MetaNetX MNXR3044

6. homoserine dehydrogenase (NADPH), EC 1.1.1.3
   L-homoserine + Nicotinamide adenine dinucleotide phosphate <-> L-Aspartate 4-semialdehyde + proton + Nicotinamide adenine dinucleotide phosphate - reduced  (cytoplasm)
   Genes: g.224117.CDS.1054 or g.224117.CDS.1054
   MetaNetX MNXR3045

7. 3-Phospho-D-glycerateNAD+ 2-oxidoreductase, EC 1.1.1.95
   3-Phospho-D-glycerate + Nicotinamide adenine dinucleotide <-> 3-phosphonatooxypyruvate(3-) + proton + Nicotinamide adenine dinucleotide - reduced  (cytoplasm)
   Genes: g.224117.CDS.140 or g.224117.CDS.1894
   MetaNetX MNXR4184

8. Phosphoserine Phosphatase (L-Serine), EC 3.1.3.3
   Water + O-Phospho-L-serine -> hydrogenphosphate + L-serine  (cytoplasm)
   Genes: g.224117.CDS.135 or g.224117.CDS.1674
   Rhea 21211; KEGG R00582; MetaNetX MNXR103260

9. Glycine Hydroxymethyltransferase, Reversible, EC 2.1.2.1
   L-serine + 5,6,7,8-Tetrahydrofolate <-> Glycine + Water + 5,10-Methylenetetrahydrofolate  (cytoplasm)
   Genes: g.224117.CDS.581
   Rhea 15484; KEGG R00945; MetaNetX MNXR100142

10. Threonine Synthase, EC 4.2.3.1
   Water + O-phosphonato-L-homoserine(2-) -> hydrogenphosphate + L-threonine  (cytoplasm)
   Genes: g.224117.CDS.1939
   KEGG R01466; MetaNetX MNXR104846

Genes: g.224117.CDS.1232, g.224117.CDS.1663, g.224117.CDS.1995, g.224117.CDS.1767, g.224117.CDS.2091, g.224117.CDS.462, g.224117.CDS.581, g.224117.CDS.1054, g.224117.CDS.140, g.224117.CDS.1894, g.224117.CDS.135, g.224117.CDS.1674, g.224117.CDS.1939